Receptor: JAML
Organism: Canis lupus familiaris

Ligands in cell-cell communication lists:
CXADR: listed by ConnectomeDB2025; inferred from the human pair; PMID 15800062